Valine, leucine and isoleucine biosynthesis - Vagococcus lutrae
KEGG pathway vlu00290
Organism: Vagococcus lutrae (Prokaryotes > Bacteria > Bacilli > Vagococcus)
Genes are placed on KEGG's reference pathway by orthology. The organism may not use every step.
Only part of this genome's gene assignments is listed here.
Class: Metabolism > Amino acid metabolism

Reactions:
* 3-Methyl-2-oxobutanoic acid => L-Valine. L-Valine + 2-Oxoglutarate <=> 3-Methyl-2-oxobutanoic acid + L-Glutamate (R01214, EC 2.6.1.42). Catalysed by branched-chain amino acid aminotransferase: M2919_02475.
* (S)-3-Methyl-2-oxopentanoic acid => L-Isoleucine. L-Isoleucine + 2-Oxoglutarate <=> (S)-3-Methyl-2-oxopentanoic acid + L-Glutamate (R02199, EC 2.6.1.42). Catalysed by branched-chain amino acid aminotransferase: M2919_02475.
* L-Leucine <=> 4-Methyl-2-oxopentanoate. L-Leucine + 2-Oxoglutarate <=> 4-Methyl-2-oxopentanoate + L-Glutamate (R01090, EC 2.6.1.42). Catalysed by branched-chain amino acid aminotransferase: M2919_02475.
